Pathway: beta-Alanine metabolism - Thalassobellus suaedae
KEGG pathway tsx00410
Organism: Thalassobellus suaedae (Prokaryotes > Bacteria > Bacteroidota > Thalassobellus)
The steps and any description are KEGG's general ones. This genome's genes are matched to them by orthology.
Only part of this genome's gene assignments is listed here.
Class: Metabolism > Metabolism of other amino acids

[Reactions]
  beta-Alanine <=> 3-Oxopropanoate. beta-Alanine + 2-Oxoglutarate <=> 3-Oxopropanoate + L-Glutamate (R00908, EC 2.6.1.19). Catalysed by 4-aminobutyrate aminotransferase / (S)-3-amino-2-methylpropionate transaminase / 5-aminovalerate transaminase: RHP49_07410.
  beta-Alanine => Pantothenate. ATP + (R)-Pantoate + beta-Alanine <=> AMP + Diphosphate + Pantothenate (R02473, EC 6.3.2.1). Catalysed by pantoate--beta-alanine ligase: panC (RHP49_05985).
  L-Aspartate => beta-Alanine. L-Aspartate <=> beta-Alanine + CO2 (R00489, EC 4.1.1.11). Catalysed by aspartate 1-decarboxylase: RHP49_05980.
